MapMan bin: Redox homeostasis
Species: Zea mays
Database: MapMan bin assignment (PLAZA 5.0)
Identifier: 10
Child terms with annotated genes: Redox homeostasis > controlled reactive oxygen generation (15); Redox homeostasis > enzymatic reactive oxygen scavenging (21); Redox homeostasis > glutathione-based redox regulation (78); Redox homeostasis > thiol-based redox regulation (56); Redox homeostasis > ascorbate-based redox regulation (75); Redox homeostasis > tocopherol biosynthesis (14)

Redox homeostasis > controlled reactive oxygen generation (15):
- LOC100037794 (uncharacterized LOC100037794)
- LOC100101532 (respiratory burst oxidase-like protein C)
- LOC100136880 (respiratory burst oxidase-like protein D)
- LOC100274717 (uncharacterized LOC100274717)
- LOC100381459 (uncharacterized LOC100381459)
- LOC100384248 (uncharacterized LOC100384248)
- LOC100384368 (xanthine dehydrogenase)
- LOC100502415 (uncharacterized LOC100502415)
- LOC103635158 (respiratory burst oxidase homolog protein B)
- LOC103635232 (putative respiratory burst oxidase homolog protein H)
- LOC103643238 (respiratory burst oxidase homolog protein E)
- LOC103650368 (putative respiratory burst oxidase homolog protein H)
- LOC778438 (uncharacterized LOC778438)
- Zm00001eb113590
- Zm00001eb113660

Redox homeostasis > enzymatic reactive oxygen scavenging (21):
- LOC100136885 (Superoxide dismutase)
- LOC100193398 (superoxide dismutase [Mn] 3.4, mitochondrial)
- LOC100272844 (Glutathione peroxidase)
- LOC100273297 (putative glutathione peroxidase)
- LOC100274012 (superoxide dismutase)
- LOC100280060 (glutathione peroxidase)
- LOC100282741 (superoxide dismutase 2)
- LOC100283257 (uncharacterized LOC100283257)
- LOC100283786 (uncharacterized LOC100283786)
- LOC103634626 (probable phospholipid hydroperoxide glutathione peroxidase 6, mitochondrial)
- LOC103639134 (superoxide dismutase [Cu-Zn] 4AP)
- LOC103642449 (superoxide dismutase [Fe] 2, chloroplastic)
- LOC541646 (chloroplastic iron-superoxide dismutase)
- LOC541968 (GP protein)
- LOC542230 (catalase 2)
- LOC542260 (superoxide dismutase 2)
- LOC542369 (catalase 1)
- LOC542370 (catalase-3 (AA 1-495))
- LOC542722 (superoxide dismutase 4)
- LOC542764 (superoxide dismutase 3)
- Zm00001eb377310

Redox homeostasis > glutathione-based redox regulation (78):
LOC542630, LOC118471889, LOC541836, LOC541832, LOC103650740, Zm00001eb409070, LOC100285806, LOC100280815, LOC541990, Zm00001eb404590, LOC541840, LOC541833, Zm00001eb308640, Zm00001eb183030, LOC100282747, LOC542366, LOC542311, LOC541845, Zm00001eb203890, LOC103645629, LOC542543, LOC100273413, Zm00001eb203900, Zm00001eb151180, Zm00001eb351560,
LOC541828, LOC100193919, LOC100281225, Zm00001eb404560, LOC542388, LOC542629, LOC541850, LOC100856957, LOC541839, LOC100193117, LOC103637109, LOC100282090, LOC541842, Zm00001eb227140, Zm00001eb379880, LOC114574137, LOC541849, LOC541830, LOC541847, LOC542633, LOC100273590, Zm00001eb141040, LOC542026, LOC542491, Zm00001eb139950,
LOC542632, LOC542055, LOC541846, LOC100285763, LOC103626044, LOC103637303, LOC541848, LOC100283891, Zm00001eb266670, LOC542631, Zm00001eb191880, LOC542740, LOC100502255, LOC103652802, LOC100383780, LOC100381846, LOC542734, LOC100282447, LOC541837, LOC542634, LOC542587, LOC541991, LOC541834, Zm00001eb038750, LOC100192043,
LOC103637314, LOC100284213, Zm00001eb220190

Redox homeostasis > thiol-based redox regulation (56):
LOC100282023 LOC541940 LOC100285570 LOC100191960 Zm00001eb430590 LOC100216789 LOC100856942 LOC100216603 LOC100272704 LOC100283982 LOC100193986 LOC100273021 LOC100192725 LOC107522032 LOC100191145 LOC100282189 LOC606487 Zm00001eb259040 LOC100191544 LOC100193620 LOC100283392 LOC100273860 LOC100284788 Zm00001eb301290 LOC100284045
Zm00001eb056630 Zm00001eb347280 LOC100282002 LOC100280852 Zm00001eb303330 Zm00001eb299660 LOC100283302 LOC100281999 LOC100037830 LOC100382686 LOC100193945 LOC606450 LOC100272269 LOC100280833 LOC100285733 LOC100280800 LOC103630494 LOC100283185 Zm00001eb059110 LOC542360 LOC100282052 LOC100283787 LOC100217217 LOC100283742 LOC100282595
LOC542532 LOC100193300 LOC100856910 LOC100278417 LOC100273309 LOC100283690

Redox homeostasis > ascorbate-based redox regulation (75):
dhar1, dhar2, dhar3, dhar4, LOC100191676, LOC100192102, LOC100193740, LOC100193942, LOC100193965, LOC100194161, LOC100194390, LOC100216802, LOC100272546, LOC100272600, LOC100272772, LOC100272867, LOC100272974, LOC100273232, LOC100273659, LOC100274383, LOC100274471, LOC100279805, LOC100280325, LOC100281620, LOC100282326,
LOC100283131, LOC100283135, LOC100283852, LOC100285887, LOC100286152, LOC100381436, LOC100382120, LOC100383462, LOC100384594, LOC100501585, LOC100501771, LOC103626089, LOC103635996, LOC103637520, LOC103639279, LOC103640501, LOC103643908, LOC103644971, LOC103651012, LOC103653136, LOC103654438, LOC103656053, LOC541986, LOC542476, LOC732776,
ZCYB, Zm00001eb037130, Zm00001eb048070, Zm00001eb052920, Zm00001eb059530, Zm00001eb072160, Zm00001eb075590, Zm00001eb102190, Zm00001eb154880, Zm00001eb167360, Zm00001eb190040, Zm00001eb206270, Zm00001eb230120, Zm00001eb236290, Zm00001eb242160, Zm00001eb266540, Zm00001eb294460, Zm00001eb305340, Zm00001eb315550, Zm00001eb335020, Zm00001eb335030, Zm00001eb336540, Zm00001eb386780, Zm00001eb413440, Zm00001eb421440

Redox homeostasis > tocopherol biosynthesis (14):
LOC732837 LOC100272684 LOC103638712 LOC732789 Zm00001eb433170 LOC103633803 LOC100192568 LOC100284931 LOC100191275 LOC541877 LOC606444 LOC100283913 Zm00001eb121230 LOC732748
